Organism: Lachnellula subtilissima. Proteins placed by automatic annotation (unreviewed entries).

Sub-pathway: chorismate from D-erythrose 4-phosphate and phosphoenolpyruvate
Step 1 of 7: 3-deoxy-7-phosphoheptulonate synthase (EC 2.5.1.54). Genes: aro-8 (LSUB1_G005425, A0A8H8U8X0)
  D-erythrose 4-phosphate + phosphoenolpyruvate + H2O = 7-phospho-2-dehydro-3-deoxy-D-arabino-heptonate + phosphate [RHEA:14717]
Step 6 of 7: 3-phosphoshikimate 1-carboxyvinyltransferase (EC 2.5.1.19); 3-dehydroquinate synthase (EC 4.2.3.4); 3-dehydroquinate dehydratase (EC 4.2.1.10); shikimate dehydrogenase (NADP(+)) (EC 1.1.1.25); shikimate kinase (EC 2.7.1.71). Genes: LSUB1_G000854 (A0A8H8UIR3)
  3-phosphoshikimate + phosphoenolpyruvate = 5-O-(1-carboxyvinyl)-3-phosphoshikimate + phosphate [RHEA:21256]
  7-phospho-2-dehydro-3-deoxy-D-arabino-heptonate = 3-dehydroquinate + phosphate [RHEA:21968]
  3-dehydroquinate = 3-dehydroshikimate + H2O [RHEA:21096]
  shikimate + NADP(+) = 3-dehydroshikimate + NADPH + H(+) [RHEA:17737]
  shikimate + ATP = 3-phosphoshikimate + ADP + H(+) [RHEA:13121]
Step 7 of 7: chorismate synthase (EC 4.2.3.5). Genes: aro-2 (LSUB1_G006080, A0A8H8U9M1)
  5-O-(1-carboxyvinyl)-3-phosphoshikimate = chorismate + phosphate [RHEA:21020]

Pathway: chorismate biosynthesis (metabolic intermediate biosynthesis) in Lachnellula subtilissima.
